Organism: Rattus norvegicus (translated from human by orthology)

Regulation collected from pathway and interaction resources:
- A6IUK8 regulates transcription of [this gene product] [HTRIdb; PMID 21245298]
- Binding partners, no direction known: A0A8I5ZV45 [HINT, IntAct; PMID 25789606, 29572475]

Target: Fam20a
Identifier: I7LRF5